L-valine degradation in Phyllobacterium sophorae

Class: Amino-acid degradation. Proteins placed by automatic annotation (unreviewed entries).

Member: 3-hydroxyisobutyrate dehydrogenase (EC 1.1.1.31). Genes: mmsB (CU103_05080, A0A2P7BHN8)
  3-hydroxy-2-methylpropanoate + NAD(+) = 2-methyl-3-oxopropanoate + NADH + H(+) [RHEA:17681]
